A KEGG organism pathway
Organism: Cotesia glomerata (Eukaryotes > Animals > Insects > Hymenoptera)
The steps and any description are KEGG's general ones. This genome's genes are matched to them by orthology.
Only part of this genome's gene assignments is listed here.

## Interactions and regulation (reference wiring, genes placed by orthology)
* 123262591 [BOI] binds ptc.
* Su(fu) binds ci.
* 123269799 [PKA] activates ci by phosphorylation.
* gish/123262819 [CSNK1A]/123266273 [CSNK1E] activates ci by phosphorylation.
* 123263191 [GSK3B] activates ci by phosphorylation.
* Smurf activates ptc.
* fu inhibits Su(fu).
* fu activates ci by phosphorylation.
* Su(fu) inhibits ci.
* The complex of slmb + 123261097 [SKP1] + Roc1a ubiquitinates ci.
* ci represses expression of 123262511 [SPOP] group (123262511 [SPOP], 123265229 [SPOP], 123269311 [SPOP], 123271990 [SPOP], 123274492 [SPOP]), ptc and 123266556 [BMP4].
* The complex of Cul3 + 123262511 [SPOP] group ubiquitinates ci.
* ci induces expression of 123262511 [SPOP] group, ptc and 123266556 [BMP4].

## Genes
* 123263191: glycogen synthase kinase 3 beta [K03083; EC 2.7.11.26]
* 123261097: S-phase kinase-associated protein 1-like [K03094]
* slmb (123271462): F-box and WD-40 domain protein 1/11 [K03362]
* Roc1a (123261074): E3 ubiquitin-protein ligase RBX1 [K03868; EC 2.3.2.32]
* Cul3 (123274474): cullin 3 [K03869]
* 123269799: cAMP-dependent protein kinase catalytic subunit 1-like [K04345; EC 2.7.11.11]
* 123266556: bone morphogenetic protein 4 [K04662]
* Smurf (123258718): E3 ubiquitin ligase SMURF1/2 [K04678; EC 2.3.2.26]
* ptc (123275083): patched 1 [K06225]
* fu (123270287): fused [K06228; EC 2.7.11.1]
* Su(fu) (123263299): suppressor of fused [K06229]
* Gprk2 (123271771): G protein-coupled receptor kinase [K08291; EC 2.7.11.16]
* 123262819: casein kinase 1, alpha [K08957; EC 2.7.11.1]
* gish (123258743): casein kinase 1, gamma [K08958; EC 2.7.11.1]
* 123266273: casein kinase 1, epsilon [K08960; EC 2.7.11.1]
* 123262511: uncharacterized protein LOC123262511 [K10523]
* 123265229: TD and POZ domain-containing protein 1-like [K10523]
* 123269311: speckle-type POZ protein B-like [K10523]
* 123271990: speckle-type POZ protein-like [K10523]
* 123274492: speckle-type POZ protein B-like isoform X1 [K10523]
* ci (123270646): transcriptional activator cubitus interruptus [K16799]
* 123262591: brother of ihog [K20245]
* 123273225: protein-cysteine N-palmitoyltransferase HHAT-like isoform X1 [K24678; EC 2.3.1.-]
* 123268985: protein dispatched 1 [K24680]

This pathway is Hedgehog signaling pathway - fly - Cotesia glomerata.
KEGG pathway cglo04341
Class: Environmental Information Processing > Signal transduction

Hedgehog (Hh) signaling plays essential roles in embryonic development and adult tissue homeostasis. It is first elucidated by genetic studies in Drosophila and the core of the Hh signaling pathway is conserved in evolution. The Hh signaling components include an important complex composed of Cos2, Fu, SuFu and Ci. In the absence of Hh, Ptc inhibits Smo and the complex promotes the formation of the Ci's repressor form CiR. In the presentation of Hh, binding Hh to Ptc relieves Smo repression, which results in Ci's activation and then the increased transcription of Hh target genes in the nucleus.
